A KEGG organism pathway
Organism: Priestia megaterium QM B1551 (Prokaryotes > Bacteria > Bacilli > Priestia)
Derived from the reference map by orthology, which does not show that the pathway is active here.

## Reactions
D-Ornithine <=> 5-Amino-2-oxopentanoic acid. D-Ornithine + 2-Oxo acid <=> 5-Amino-2-oxopentanoic acid + D-Amino acid (R02459, EC 2.6.1.21). Catalysed by D-alanine transaminase: dat (BMQ_4038).
D-Arginine <=> 5-Guanidino-2-oxopentanoate. D-Arginine + 2-Oxo acid <=> 5-Guanidino-2-oxopentanoate + D-Amino acid (R02924, EC 2.6.1.21). Catalysed by D-alanine transaminase: dat.
L-Alanine <=> D-Alanine (R00401, EC 5.1.1.1). Catalysed by alanine racemase: alr (BMQ_0226).
D-Alanine <=> Pyruvate. D-Alanine + 2-Oxoglutarate <=> Pyruvate + D-Glutamate (R01148, EC 2.6.1.21). Catalysed by D-alanine transaminase: dat.
D-Alanine => D-Alanyl-D-alanine. ATP + 2 D-Alanine <=> ADP + Orthophosphate + D-Alanyl-D-alanine (R01150, EC 6.3.2.4). Catalysed by D-alanine-D-alanine ligase: ddl (BMQ_0219).
D-Alanine <=> Pyruvate. D-Amino acid + Pyruvate <=> 2-Oxo acid + D-Alanine (R01344, EC 2.6.1.21). Catalysed by D-alanine transaminase: dat.
D-Glutamine => D-Glutamate. D-Glutamine + H2O <=> D-Glutamate + Ammonia (R01579, EC 3.5.1.2). Catalysed by glutaminase: glsA (BMQ_0803); phosphoribosylformylglycinamidine synthase subunit PurQ / glutaminase: purQ (BMQ_0282).
D-Glutamate => UDP-N-acetylmuramoyl-L-alanyl-D-glutamate. ATP + UDP-N-acetylmuramoyl-L-alanine + D-Glutamate <=> ADP + Orthophosphate + UDP-N-acetylmuramoyl-L-alanyl-D-glutamate (R02783, EC 6.3.2.9). Catalysed by UDP-N-acetylmuramoylalanine--D-glutamate ligase: murD (BMQ_4277).
N-Acetyl-D-glutamate <=> N-Acetyl-L-glutamate (R13097, EC 5.1.1.25). Catalysed by L-Ala-D/L-Glu epimerase / N-acetyl-D-glutamate racemase: BMQ_0467.
L-Glutamate <=> D-Glutamate (R00260, EC 5.1.1.3). Catalysed by glutamate racemase: racE (BMQ_3627), racE (BMQ_4706).
D-Serine <=> Pyruvate. D-Serine <=> Pyruvate + Ammonia (R00221, EC 4.3.1.18). Catalysed by D-serine dehydratase: dsdA (BMQ_2083).
D-Phenylalanine <=> Phenylpyruvate. D-Phenylalanine + 2-Oxoglutarate <=> Phenylpyruvate + D-Glutamate (R01582, EC 2.6.1.21). Catalysed by D-alanine transaminase: dat.
D-Cysteine => Pyruvate. D-Cysteine + H2O <=> Hydrogen sulfide + Ammonia + Pyruvate (R01874, EC 4.4.1.15). Catalysed by D-cysteine desulfhydrase: BMQ_3912.
LL-2,6-Diaminoheptanedioate <=> meso-2,6-Diaminoheptanedioate (R02735, EC 5.1.1.7). Catalysed by diaminopimelate epimerase: dapF (BMQ_4969).
meso-2,6-Diaminoheptanedioate => L-Lysine. meso-2,6-Diaminoheptanedioate <=> L-Lysine + CO2 (R00451, EC 4.1.1.20). Catalysed by diaminopimelate decarboxylase: lysA (BMQ_2347), lysA (BMQ_4383).
D-Lysine => 6-Amino-2-oxohexanoate. D-Lysine + 2-Oxo acid <=> 6-Amino-2-oxohexanoate + D-Amino acid (R02851, EC 2.6.1.21). Catalysed by D-alanine transaminase: dat.

This pathway is D-Amino acid metabolism - Priestia megaterium QM B1551.
KEGG pathway bmq00470
Class: Metabolism > Metabolism of other amino acids
